Zbtb25
Organism: Mus musculus (translated from human by orthology)
Identifier: G3UW50

Regulation collected from pathway and interaction resources:
1. Mapk9 (Mitogen-activated protein kinase 9) acts on Zbtb25 [HPRD, PhosphoPoint, SPIKE; PMID 16189514, 16713569]
2. Foxp3 (Forkhead box protein P3) regulates transcription of Zbtb25 [HTRIdb; PMID 20554955]
3. Binding partners, no direction known: Coil [HPRD, SPIKE; PMID 16713569]; Mdfi [HPRD, InnateDB, SPIKE; PMID 16189514, 16713569]; Sephs1 [HuRI, IntAct; PMID 21516116, 25416956, 32296183]; Sorbs3 [HPRD, SPIKE; PMID 16189514, 17145710]; Tnip1 [HuRI, IntAct; PMID 25416956, 32296183]; Traf2 [HPRD, IntAct, SPIKE; PMID 16189514, 25416956, 16713569]; Zbtb1 [HuRI, IntAct; PMID 20211142, 32296183]; Zbtb2 [HINT, HuRI, IntAct; PMID 33961781, 32296183]